One subsystem of Gut microbiome atlas model msp_0737, a genome-scale metabolic model of unclassified Clostridiales Family XIII. Incertae Sedis (metagenomic species pangenome msp_0737): 22 reactions.
The model file names no subsystems; reactions are grouped by the subsystem or pathway that their identifiers have in BiGG, VMH, KEGG or MetaCyc, so a group may be only a fragment of its pathway.

- 2 5-Aminolevulinate -> 2 H2O + H+ + Porphobilinogen in the cytosol. 5-Aminolevulinate hydro-lyase(adding 5-aminolevulinate and (EC 4.2.1.24), no gene assigned.
- H2O + 4 Porphobilinogen -> 4 NH3 + Hydroxymethylbilane in the cytosol. Porphobilinogen ammonia-lyase (polymerizing) (EC 2.5.1.61, 4.3.1.8), no gene assigned.
- Hydroxymethylbilane <-> H2O + UroporphyrinogenIII in the cytosol. Hydroxymethylbilane hydro-lyase(cyclizing) (EC 4.2.1.75), no gene assigned.
- 4 H+ + UroporphyrinogenIII <-> 4 CO2 + CoproporphyrinogenIII in the cytosol. Uroporphyrinogen-III carboxy-lyase (EC 4.1.1.37), no gene assigned.
- Protoporphyrin + Fe2+ -> Heme + 2 H+ in the cytosol. Protoporphyrin ferro-lyase (EC 4.99.1.1), no gene assigned.
- 5-Aminolevulinate <-> L-Glutamate1-semialdehyde in the cytosol. (S)-4-Amino-5-oxopentanoate 4,5-aminomutase (EC 5.4.3.8), no gene assigned.
- NADPH + H+ + L-Glutamyl-tRNA-Glu <-> NADP + L-Glutamate1-semialdehyde + tRNA-Glu in the cytosol. L-glutamate-semialdehyde: NADP+ (EC 1.2.1.70), no gene assigned.
- ATP + L-Glutamate + H+ + tRNA-Glu -> PPi + AMP + L-Glutamyl-tRNA-Glu in the cytosol. L-Glutamate:tRNA(Glu) ligase (AMP-forming) (EC 6.1.1.17, 6.1.1.24), no gene assigned.
- S-Adenosyl-L-methionine + H+ + Precorrin 2 <-> S-Adenosyl-homocysteine + Precorrin 3A in the cytosol. S-Adenosyl-L-methionine:precorrin-4 C20-methyltransferase (EC 2.1.1.130), no gene assigned.
- 2 S-Adenosyl-L-methionine + Precorrin 6B <-> CO2 + 2 S-Adenosyl-homocysteine + 2 H+ + Precorrin 8 in the cytosol. S-Adenosyl-L-methionine:1-precorrin-6Y C5,15-methyltransferase (EC 2.1.1.132), no gene assigned.
- S-Adenosyl-L-methionine + Cobalt-precorrin 2 <-> S-Adenosyl-homocysteine + Cobalt-factor III in the cytosol. S-adenosyl-L-methionine:cobalt-factor-II C20-methyltransferase (EC 2.1.1.151), no gene assigned.
- 4 H+ + UroporphyrinogenI <-> 4 CO2 + CoproporphyrinogenI in the cytosol. Uroporphyrinogen I carboxy-lyase (EC 4.1.1.37), no gene assigned.
- 4 H2O + 4 ATP + 4 L-Glutamine + Adenosyl cobyrinate diamide <-> 4 ADP + 4 Phosphate + 4 L-Glutamate + 4 H+ + Adenosylcobyric acid in the cytosol. adenosylcobyric acid synthase (glutamine-hydrolysing) (EC 6.3.5.10), no gene assigned.
- 2 H2O + 2 ATP + 2 L-Glutamine + Hydrogenobyrinate <-> 2 ADP + 2 Phosphate + 2 L-Glutamate + 2 H+ + Hydrogenobyrinate diamide in the cytosol. rxn06887 (EC 6.3.5.9), no gene assigned.
- 2 H2O + 2 ATP + 2 L-Glutamine + Cobyrinate <-> 2 ADP + 2 Phosphate + 2 L-Glutamate + 2 H+ + Cob(II)yrinate diamide in the cytosol. rxn06979 (EC 6.3.1.-), no gene assigned.
- ATP + (R)-1-Aminopropan-2-yl phosphate + Adenosylcobyric acid <-> ADP + Phosphate + 2 H+ + Adenosyl cobinamide phosphate in the cytosol. adenosylcobyric acid:(R)-1-aminopropan-2-yl phosphate ligase (EC 6.3.1.10), no gene assigned.
- H+ + L-Threonine phosphate -> CO2 + (R)-1-Aminopropan-2-yl phosphate in the cytosol. L-threonine-O-3-phosphate carboxy-lyase (EC 4.1.1.81), no gene assigned.
- ADP + Phosphate + H+ + Adenosyl cobinamide -> ATP + 1-Aminopropan-2-ol + Adenosylcobyric acid in the cytosol. adenosylcobyric acid:(R)-1-aminopropan-2-ol ligase (ADP-forming) (EC 6.3.1.10), no gene assigned.
- H+ + Acetaldehyde + Cobalt-precorrin 5B -> H2O + Cobalt-precorrin 5 in the cytosol. rxn07586 (EC 3.7.1.12), no gene assigned.
- ATP + Cbl <-> Calomide + Triphosphate in the cytosol. cob(I)alamin adenosyltransferase (EC 2.5.1.17), no gene assigned.
- Triphosphate + Adenosyl cobyrinate diamide -> ATP + Cob(I)yrinate diamide in the cytosol. ATP:cob(I)yrinic acid-a,c-diamide Cobeta-adenosyltransferase (EC 2.5.1.17), no gene assigned.
- Triphosphate + Adenosyl cobinamide -> ATP + Cobinamide in the cytosol. ATP:cobinamide Cobeta-adenosyltransferase (EC 2.5.1.17), no gene assigned.

Subsystem: Porphyrin and chlorophyll metabolism